Organism: Polaribacter reichenbachii. Proteins placed by automatic annotation (unreviewed entries).

Member: starch synthase (EC 2.4.1.21). Genes: glgA (LPB301_00030, A0A1B8U788)
  [(1->4)-alpha-D-glucosyl](n) + ADP-alpha-D-glucose = [(1->4)-alpha-D-glucosyl](n+1) + ADP + H(+) [RHEA:18189]
Other members. Genes: glgB (LPB301_00040, A0A1B8U759)

Pathway: glycogen biosynthesis (glycan biosynthesis) in Polaribacter reichenbachii.
